Heme O biosynthesis in Snodgrassella communis

Class: Porphyrin-containing compound metabolism. Proteins placed by automatic annotation (unreviewed entries).

Sub-pathway: heme O from protoheme
Step 1 of 1: heme o synthase (EC 2.5.1.141). Genes: ctaB (SALWKB29_0358, A0A837AGI7)
  heme b + (2E,6E)-farnesyl diphosphate + H2O = Fe(II)-heme o + diphosphate [RHEA:28070]
